Organism: Comamonas antarctica. Proteins placed by automatic annotation (unreviewed entries).

Sub-pathway: biotin from 7,8-diaminononanoate
Step 2 of 2: biotin synthase (EC 2.8.1.6). Genes: bioB (HUK68_09365, A0A6N1X122)
  (4R,5S)-dethiobiotin + (sulfur carrier)-SH + 2 reduced [2Fe-2S]-[ferredoxin] + 2 S-adenosyl-L-methionine = (sulfur carrier)-H + biotin + 2 5'-deoxyadenosine + 2 L-methionine + 2 oxidized [2Fe-2S]-[ferredoxin] [RHEA:22060]

Pathway: biotin biosynthesis (cofactor biosynthesis) in Comamonas antarctica.
